Pathway: Carbon fixation pathways in prokaryotes - Shewanella psychropiezotolerans
KEGG pathway spsh00720
Organism: Shewanella psychropiezotolerans (Prokaryotes > Bacteria > other Gammaproteobacteria > Shewanella)
Projected from a reference pathway through KEGG orthologs, so not all of it need apply to this organism.
Only part of this genome's gene assignments is listed here.
Class: Metabolism > Energy metabolism

Phosphate acetyltransferase-acetate kinase pathway, acetyl-CoA => acetate (module M00579, complete in this genome):
1) Acetyl-CoA <=> Acetyl phosphate. Acetyl-CoA + Orthophosphate <=> CoA + Acetyl phosphate (R00230, EC 2.3.1.8). Catalysed by phosphate acetyltransferase: FM037_10720.
2) Acetyl phosphate <=> Acetate. ATP + Acetate <=> ADP + Acetyl phosphate (R00315, EC 2.7.2.1). Catalysed by acetate kinase: FM037_10725.

Reductive citrate cycle (Arnon-Buchanan cycle) (module M00173, partly present):
1) Acetyl-CoA => Pyruvate. 2 Reduced ferredoxin + Acetyl-CoA + CO2 + 2 H+ <=> 2 Oxidized ferredoxin + Pyruvate + CoA (R01196, EC 1.2.7.1). Catalysed by pyruvate-ferredoxin/flavodoxin oxidoreductase: nifJ (FM037_08575). Alternatively: Pyruvate + CoA + Oxidized flavodoxin <=> Acetyl-CoA + CO2 + Reduced flavodoxin (R10866, EC 1.2.8.1). Catalysed by pyruvate-ferredoxin/flavodoxin oxidoreductase: nifJ.
2) Pyruvate => Phosphoenolpyruvate. ATP + Pyruvate + H2O <=> AMP + Phosphoenolpyruvate + Orthophosphate (R00199, EC 2.7.9.2). Catalysed by pyruvate, water dikinase: ppsA (FM037_11965).
3) Phosphoenolpyruvate => Oxaloacetate. Orthophosphate + Oxaloacetate <=> H2O + Phosphoenolpyruvate + CO2 (R00345, EC 4.1.1.31). Catalysed by phosphoenolpyruvate carboxylase: FM037_01515.
4) Oxaloacetate => (S)-Malate. (S)-Malate + NAD+ <=> Oxaloacetate + NADH + H+ (R00342, EC 1.1.1.37). Catalysed by malate dehydrogenase: mdh (FM037_23030).
5) (S)-Malate <=> Fumarate. (S)-Malate <=> Fumarate + H2O (R01082, EC 4.2.1.2). Catalysed by fumarate hydratase, class I: FM037_12985; fumarate hydratase, class II: FM037_02620.
6) Fumarate <=> Succinate. Quinone + Succinate <=> Hydroquinone + Fumarate (R02164, EC 1.3.5.1). Catalysed by succinate dehydrogenase flavoprotein subunit: FM037_24980; succinate dehydrogenase flavoprotein subunit: sdhA (FM037_17795); succinate dehydrogenase iron-sulfur subunit: FM037_17790; succinate dehydrogenase cytochrome b subunit: sdhC (FM037_17805); succinate dehydrogenase membrane anchor subunit: sdhD (FM037_17800); succinate dehydrogenase iron-sulfur subunit: FM037_24975; succinate dehydrogenase subunit C: FM037_24985, FM037_24990.
7) Succinate => Succinyl-CoA. ATP + Succinate + CoA <=> ADP + Orthophosphate + Succinyl-CoA (R00405, EC 6.2.1.5). Catalysed by succinyl-CoA synthetase alpha subunit: sucD (FM037_17770); succinyl-CoA synthetase beta subunit: sucC (FM037_17775).
8) Succinyl-CoA => 2-Oxoglutarate. Reaction R01197.
9) 2-Oxoglutarate => Isocitrate. Isocitrate + NADP+ <=> 2-Oxoglutarate + CO2 + NADPH + H+ (R00267, EC 1.1.1.42). Catalysed by isocitrate dehydrogenase: FM037_12035.
10) Isocitrate => cis-Aconitate. Isocitrate <=> cis-Aconitate + H2O (R01900, EC 4.2.1.3). Catalysed by aconitate hydratase 2 / 2-methylisocitrate dehydratase: acnB (FM037_01775).
11) cis-Aconitate => Citrate. Citrate <=> cis-Aconitate + H2O (R01325, EC 4.2.1.3). Catalysed by aconitate hydratase 2 / 2-methylisocitrate dehydratase: acnB.
12) Citrate => (3S)-Citryl-CoA. Reaction R01322.
13) (3S)-Citryl-CoA => Oxaloacetate + Acetyl-CoA. Reaction R00354.

Further reactions:
Acetyl-CoA => Malonyl-CoA. ATP + Acetyl-CoA + HCO3- <=> ADP + Orthophosphate + Malonyl-CoA (R00742, EC 6.4.1.2). Catalysed by acetyl-CoA carboxylase, biotin carboxylase subunit: accC (FM037_24750).
Acetoacetyl-CoA => Acetyl-CoA. 2 Acetyl-CoA <=> CoA + Acetoacetyl-CoA (R00238, EC 2.3.1.9). Catalysed by acetyl-CoA C-acetyltransferase: FM037_19765.
Formate + Tetrahydrofolate => 10-Formyltetrahydrofolate. Tetrahydrofolate + Formate + ATP <=> ADP + Orthophosphate + 10-Formyltetrahydrofolate (R00943, EC 6.3.4.3). Catalysed by formate--tetrahydrofolate ligase: FM037_02140.
10-Formyltetrahydrofolate => 5,10-Methenyltetrahydrofolate. 5,10-Methenyltetrahydrofolate + H2O <=> 10-Formyltetrahydrofolate + H+ (R01655, EC 3.5.4.9). Catalysed by methylenetetrahydrofolate dehydrogenase (NADP+) / methenyltetrahydrofolate cyclohydrolase: folD (FM037_19050).
5,10-Methenyltetrahydrofolate => 5,10-Methylenetetrahydrofolate. 5,10-Methylenetetrahydrofolate + NADP+ <=> 5,10-Methenyltetrahydrofolate + NADPH (R01220, EC 1.5.1.5). Catalysed by methylenetetrahydrofolate dehydrogenase (NADP+) / methenyltetrahydrofolate cyclohydrolase: folD.
5,10-Methylenetetrahydrofolate => 5-Methyltetrahydrofolate. 5-Methyltetrahydrofolate + NAD+ <=> 5,10-Methylenetetrahydrofolate + NADH + H+ (R07168, EC 1.5.1.54). Catalysed by methylenetetrahydrofolate reductase (NADH): metF (FM037_24240).
Fumarate <=> Succinate. Succinate + 2 Ferricytochrome c <=> Fumarate + 2 Ferrocytochrome c (R13137, EC 1.3.2.4). Catalysed by fumarate reductase (cytochrome): FM037_23565.
Acetate => Acetyl-CoA. ATP + Acetate + CoA <=> AMP + Diphosphate + Acetyl-CoA (R00235, EC 6.2.1.1). Catalysed by acetyl-CoA synthetase: acs (FM037_11915).

Modules complete in this genome:
Phosphate acetyltransferase-acetate kinase pathway, acetyl-CoA => acetate (M00579)
